Prephenate biosynthesis in Pseudomonas palleroniana

Class: Metabolic intermediate biosynthesis. Proteins placed by automatic annotation (unreviewed entries).

Sub-pathway: prephenate from chorismate
Step 1 of 1: chorismate mutase (EC 5.4.99.5). Genes: C9383_23080 (A0A1H5JW68)
  chorismate = prephenate [RHEA:13897]
Step 1 of 1: chorismate mutase (EC 5.4.99.5); prephenate dehydratase (EC 4.2.1.51). Genes: C9383_01940 (A0A0X7K9E2)
  chorismate = prephenate [RHEA:13897]
  prephenate + H(+) = 3-phenylpyruvate + CO2 + H2O [RHEA:21648]
